L-lysine degradation X in Roseitalea porphyridii
Subsystem of Roseitalea-porphyridii (paromita98/RECONSTRUCTION-OF-GENOME-SCALE-METABOLIC-MODEL), a genome-scale metabolic model of Roseitalea porphyridii. It holds 9 reactions and 24 genes.

- H+ + L-Lysine => CO2 + Cadaverine in the cytosol. L-lysine carboxy-lyase (cadaverine-forming) (EC 4.1.1.18), no gene assigned. KEGG R00462; MetaNetX MNXR101256.
- 2 H+ + NADH + beta-Alanine <=> H2O + NAD + 3-Aminopropanal in the cytosol. 3-aminopropanal:NAD+ oxidoreductase (EC 1.2.1.3, 1.1.1.70), encoded by NZ_CP036532_1_1265328_1263973 or NZ_CP036532_1_2038273_2039709 or NZ_CP036532_1_2249264_2247795 or NZ_CP036532_1_2904994_2906442 or NZ_CP036532_1_3110084_3108684 or NZ_CP036532_1_3247791_3246301 or NZ_CP036532_1_3283718_3282306 or NZ_CP036532_1_577735_579153 or NZ_CP036532_1_674118_675515. KEGG R00904; MetaNetX MNXR95748.
- 2-Oxoglutarate + Putrescine => L-Glutamate + 4-Aminobutanal in the cytosol. putrescine:2-oxoglutarate aminotransferase (EC 2.6.1.82), encoded by NZ_CP036532_1_2468854_2470080 or NZ_CP036532_1_2603851_2602625 or NZ_CP036532_1_404547_403453. KEGG R01155; MetaNetX MNXR103337.
- 2-Oxoglutarate + 5-Aminopentanoate <=> L-Glutamate + 5-Oxopentanoate in the cytosol. 5-Aminopentanoate:2-oxoglutarate aminotransferase (EC 2.6.1.48), encoded by NZ_CP036532_1_404604_403465. KEGG R02274; MetaNetX MNXR95904.
- H2O + NAD + 5-Oxopentanoate <=> 2 H+ + NADH + Glutarate in the cytosol. glutarate-semialdehyde:NAD+ oxidoreductase (EC 1.2.1.20), encoded by NZ_CP036532_1_1265301_1263973 or NZ_CP036532_1_2038252_2039673 or NZ_CP036532_1_2249264_2247795 or NZ_CP036532_1_2904994_2906442 or NZ_CP036532_1_3247845_3246343 or NZ_CP036532_1_3283718_3282306 or NZ_CP036532_1_577726_579150 or NZ_CP036532_1_674106_675512 or NZ_CP036532_1_830652_829303. KEGG R02401; MetaNetX MNXR102248.
- H2O + NAD + 4-Aminobutanal => 2 H+ + NADH + GABA in the cytosol. 4-aminobutanal:NAD+ 1-oxidoreductase (EC 1.2.1.3, 1.1.1.70), encoded by NZ_CP036532_1_1265319_1264015 or NZ_CP036532_1_2038252_2039673 or NZ_CP036532_1_2249264_2247795 or NZ_CP036532_1_2904994_2906442 or NZ_CP036532_1_3110084_3108684 or NZ_CP036532_1_3247791_3246301 or NZ_CP036532_1_3283739_3282312 or NZ_CP036532_1_577735_579153 or NZ_CP036532_1_674118_675515. KEGG R02549; MetaNetX MNXR95191.
- 4-Aminobutanal <=> H2O + 1-Pyrroline in the cytosol. rxn05118 (EC 2.6.1.82), encoded by NZ_CP036532_1_2468854_2470080 or NZ_CP036532_1_2603851_2602625 or NZ_CP036532_1_404547_403453. KEGG R07408; MetaNetX MNXR103470.
- 2 H2O + NAD + 1-Pyrroline => 2 H+ + NADH + GABA in the cytosol. 1-pyrroline dehydrogenase (EC 1.2.1.19, 1.5.1.35), encoded by NZ_CP036532_1_2249165_2247795 or NZ_CP036532_1_3247791_3246301 or NZ_CP036532_1_3283739_3282312 or NZ_CP036532_1_577735_579153 or NZ_CP036532_1_674106_675512. MetaNetX MNXR114986.
- Succinyl-CoA + Meglutol <=> Succinate + HMG-CoA in the cytosol. succinyl-CoA:3-hydroxy-3-methylglutarate CoA-transferase (EC 2.8.3.13), encoded by NZ_CP036532_1_1037408_1036143 or NZ_CP036532_1_3237983_3236841. KEGG R02084; MetaNetX MNXR107306.

Genes: NZ_CP036532_1_1265328_1263973, NZ_CP036532_1_2038273_2039709, NZ_CP036532_1_2249264_2247795, NZ_CP036532_1_2904994_2906442, NZ_CP036532_1_3110084_3108684, NZ_CP036532_1_3247791_3246301, NZ_CP036532_1_3283718_3282306, NZ_CP036532_1_577735_579153, NZ_CP036532_1_674118_675515, NZ_CP036532_1_2468854_2470080, NZ_CP036532_1_2603851_2602625, NZ_CP036532_1_404547_403453, NZ_CP036532_1_1037408_1036143, NZ_CP036532_1_3237983_3236841, NZ_CP036532_1_404604_403465, NZ_CP036532_1_1265301_1263973, NZ_CP036532_1_2038252_2039673, NZ_CP036532_1_3247845_3246343, NZ_CP036532_1_577726_579150, NZ_CP036532_1_674106_675512, NZ_CP036532_1_830652_829303, NZ_CP036532_1_1265319_1264015, NZ_CP036532_1_3283739_3282312, NZ_CP036532_1_2249165_2247795